Fatty acid beta-oxidation in Brucella anthropi ATCC 49188

Class: Lipid metabolism. Proteins placed by automatic annotation (unreviewed entries).

Member: 3-hydroxyacyl-CoA dehydrogenase (EC 1.1.1.35). Genes: Oant_4019 (A6X670), Oant_4031 (A6X681)
  a (3S)-3-hydroxyacyl-CoA + NAD(+) = a 3-oxoacyl-CoA + NADH + H(+) [RHEA:22432]
